Pathway: Taurine and hypotaurine metabolism - Pantoea dispersa
KEGG pathway pdip00430
Organism: Pantoea dispersa (Prokaryotes > Bacteria > Enterobacteria > Pantoea)
Derived from the reference map by orthology, which does not show that the pathway is active here.
Only part of this genome's gene assignments is listed here.
Class: Metabolism > Metabolism of other amino acids

[Phosphate acetyltransferase-acetate kinase pathway, acetyl-CoA => acetate (module M00579, complete in this genome)]
(1) Acetyl-CoA <=> Acetyl phosphate. Acetyl-CoA + Orthophosphate <=> CoA + Acetyl phosphate (R00230, EC 2.3.1.8). Catalysed by phosphate acetyltransferase: pta (KFZ74_06780).
(2) Acetyl phosphate <=> Acetate. ATP + Acetate <=> ADP + Acetyl phosphate (R00315, EC 2.7.2.1). Catalysed by acetate kinase: ackA (KFZ74_06785).

[Further reactions]
Taurine => 5-L-Glutamyl-taurine. (5-L-Glutamyl)-peptide + Taurine <=> Peptide + 5-L-Glutamyl-taurine (R01687, EC 2.3.2.2). Catalysed by gamma-glutamyltranspeptidase / glutathione hydrolase: ggt (KFZ74_18170).
Taurine => Aminoacetaldehyde + Sulfite. Taurine + 2-Oxoglutarate + Oxygen <=> Sulfite + Aminoacetaldehyde + Succinate + CO2 (R05320, EC 1.14.11.17). Catalysed by taurine dioxygenase: tauD (KFZ74_01425).

[Modules complete in this genome]
Phosphate acetyltransferase-acetate kinase pathway, acetyl-CoA => acetate (M00579)
